Organism: Olea europaea
Source: MapMan bin assignment (PLAZA 5.0)

Genes assigned to this bin (1):
- Oeu016870.1

MapMan bin: RNA processing > pre-mRNA splicing > U2-type-intron-specific major spliceosome > U2 small nuclear ribonucleoprotein particle (snRNP) > splicing factor 3B complex > component SF3B3
Identifier: 16.2.1.2.4.3
Parent bin: RNA processing > pre-mRNA splicing > U2-type-intron-specific major spliceosome > U2 small nuclear ribonucleoprotein particle (snRNP) > splicing factor 3B complex
